Pathway: Pyrimidine metabolism - Acetobacter tropicalis
KEGG pathway ato00240
Organism: Acetobacter tropicalis (Prokaryotes > Bacteria > Alphaproteobacteria > Acetobacter)
Derived from the reference map by orthology, which does not show that the pathway is active here.
Class: Metabolism > Nucleotide metabolism

[Pyrimidine degradation, uracil => beta-alanine, thymine => 3-aminoisobutanoate (module M00046, complete in this genome)]
(1) Uracil <=> 5,6-Dihydrouracil. 5,6-Dihydrouracil + NAD+ <=> Uracil + NADH + H+ (R00977, EC 1.3.1.1). Catalysed by dihydropyrimidine dehydrogenase (NAD+) subunit PreT: CIW82_05125; dihydropyrimidine dehydrogenase (NAD+) subunit PreA: CIW82_05120.
(2) 5,6-Dihydrouracil <=> 3-Ureidopropionate. 5,6-Dihydrouracil + H2O <=> 3-Ureidopropionate (R02269, EC 3.5.2.2). Catalysed by dihydropyrimidinase: hydA (CIW82_05130).
(3) 3-Ureidopropionate => beta-Alanine. 3-Ureidopropionate + H2O <=> beta-Alanine + CO2 + Ammonia (R00905, EC 3.5.1.6). Catalysed by beta-ureidopropionase / N-carbamoyl-L-amino-acid hydrolase: CIW82_00700, CIW82_00790, CIW82_05115.
(4) New starting compound: Thymine <=> (R)-5,6-Dihydrothymine. (R)-5,6-Dihydrothymine + NAD+ <=> Thymine + NADH + H+ (R11026, EC 1.3.1.1). Catalysed by dihydropyrimidine dehydrogenase (NAD+) subunit PreT: CIW82_05125; dihydropyrimidine dehydrogenase (NAD+) subunit PreA: CIW82_05120.
(5) (R)-5,6-Dihydrothymine <=> (R)-3-Ureidoisobutyrate. (R)-5,6-Dihydrothymine + H2O <=> (R)-3-Ureidoisobutyrate (R03055, EC 3.5.2.2). Catalysed by dihydropyrimidinase: hydA.
(6) (R)-3-Ureidoisobutyrate => (R)-3-Amino-2-methylpropanoate. (R)-3-Ureidoisobutyrate + H2O <=> (R)-3-Amino-2-methylpropanoate + CO2 + Ammonia (R04666, EC 3.5.1.6). Catalysed by beta-ureidopropionase / N-carbamoyl-L-amino-acid hydrolase: CIW82_00700, CIW82_00790, CIW82_05115.

[Pyrimidine deoxyribonucleotide biosynthesis, UDP => dTTP (module M00938, complete in this genome)]
(1) UDP => dUDP. dUDP + Thioredoxin disulfide + H2O <=> Thioredoxin + UDP (R02018, EC 1.17.4.1). Catalysed by ribonucleoside-diphosphate reductase alpha chain: CIW82_01405, CIW82_12125; ribonucleoside-diphosphate reductase beta chain: CIW82_12130.
(2) dUDP <=> dUTP. ATP + dUDP <=> ADP + dUTP (R02331, EC 2.7.4.6). Catalysed by nucleoside-diphosphate kinase: CIW82_08890.
(3) dUTP => dUMP. dUTP + H2O <=> dUMP + Diphosphate (R02100, EC 3.6.1.23). Catalysed by dUTP diphosphatase: CIW82_13080.
(4) dUMP => dTMP. 5,10-Methylenetetrahydrofolate + dUMP + NADPH + H+ <=> Tetrahydrofolate + dTMP + NADP+ (R06613, EC 2.1.1.148). Catalysed by thymidylate synthase (FAD): CIW82_05940.
(5) dTMP => dTDP. ATP + dTMP <=> ADP + dTDP (R02094, EC 2.7.4.9). Catalysed by dTMP kinase: tmk (CIW82_12600).
(6) dTDP <=> dTTP. ATP + dTDP <=> ADP + dTTP (R02093, EC 2.7.4.6). Catalysed by nucleoside-diphosphate kinase: CIW82_08890.

[Pyrimidine ribonucleotide biosynthesis, UMP => UDP/UTP,CDP/CTP (module M00052, complete in this genome)]
(1) UMP <=> UDP. ATP + UMP <=> ADP + UDP (R00158, EC 2.7.4.22). Catalysed by uridylate kinase: CIW82_17140.
(2) UDP <=> UTP. ATP + UDP <=> ADP + UTP (R00156, EC 2.7.4.6). Catalysed by nucleoside-diphosphate kinase: CIW82_08890.
(3) UTP => CTP. ATP + UTP + Ammonia <=> ADP + Orthophosphate + CTP (R00571, EC 6.3.4.2). Catalysed by CTP synthase: CIW82_13030. Alternatively: ATP + UTP + L-Glutamine + H2O <=> ADP + Orthophosphate + CTP + L-Glutamate (R00573, EC 6.3.4.2). Catalysed by CTP synthase: CIW82_13030.
(4) CTP <=> CDP. ATP + CDP <=> ADP + CTP (R00570, EC 2.7.4.6). Catalysed by nucleoside-diphosphate kinase: CIW82_08890.

[Deoxyribonucleotide biosynthesis, ADP/GDP/CDP/UDP => dATP/dGTP/dCTP/dUTP (module M00053, complete in this genome)]
(1) ADP => dADP. dADP + Thioredoxin disulfide + H2O <=> Thioredoxin + ADP (R02017, EC 1.17.4.1). Catalysed by ribonucleoside-diphosphate reductase alpha chain: CIW82_01405, CIW82_12125; ribonucleoside-diphosphate reductase beta chain: CIW82_12130.
(2) dADP => dATP. ATP + dADP <=> ADP + dATP (R01137, EC 2.7.4.6). Catalysed by nucleoside-diphosphate kinase: CIW82_08890.
(3) New starting compound: GDP => dGDP. dGDP + Thioredoxin disulfide + H2O <=> GDP + Thioredoxin (R02019, EC 1.17.4.1). Catalysed by ribonucleoside-diphosphate reductase alpha chain: CIW82_01405, CIW82_12125; ribonucleoside-diphosphate reductase beta chain: CIW82_12130.
(4) dGDP => dGTP. ATP + dGDP <=> ADP + dGTP (R01857, EC 2.7.4.6). Catalysed by nucleoside-diphosphate kinase: CIW82_08890.
(5) New starting compound: CDP => dCDP. dCDP + Thioredoxin disulfide + H2O <=> Thioredoxin + CDP (R02024, EC 1.17.4.1). Catalysed by ribonucleoside-diphosphate reductase alpha chain: CIW82_01405, CIW82_12125; ribonucleoside-diphosphate reductase beta chain: CIW82_12130.
(6) dCDP <=> dCTP. ATP + dCDP <=> ADP + dCTP (R02326, EC 2.7.4.6). Catalysed by nucleoside-diphosphate kinase: CIW82_08890.
(7) New starting compound: UDP => dUDP. Reaction R02018 (CIW82_01405, CIW82_12125, CIW82_12130), as in step 1 of module M00938.
(8) dUDP <=> dUTP. Reaction R02331 (CIW82_08890), as in step 2 of module M00938.

[De novo pyrimidine biosynthesis, glutamine (+ PRPP) => UMP (module M00051, partly present)]
(1) L-Glutamine => Carbamoyl phosphate. 2 ATP + L-Glutamine + HCO3- + H2O <=> 2 ADP + Orthophosphate + L-Glutamate + Carbamoyl phosphate (R00575, EC 6.3.5.5). Catalysed by carbamoyl-phosphate synthase large subunit: CIW82_11635; carbamoyl-phosphate synthase small subunit: CIW82_11640.
(2) Carbamoyl phosphate => N-Carbamoyl-L-aspartate. Carbamoyl phosphate + L-Aspartate <=> Orthophosphate + N-Carbamoyl-L-aspartate (R01397, EC 2.1.3.2). Catalysed by aspartate carbamoyltransferase catalytic subunit: CIW82_10605.
(3) N-Carbamoyl-L-aspartate <=> (S)-Dihydroorotate. (S)-Dihydroorotate + H2O <=> N-Carbamoyl-L-aspartate (R01993, EC 3.5.2.3). Catalysed by dihydroorotase: CIW82_00140, CIW82_04855, CIW82_10600.
(4) (S)-Dihydroorotate <=> Orotate. (S)-Dihydroorotate + Fumarate <=> Orotate + Succinate (R01867, EC 1.3.98.1). Catalysed by dihydroorotate dehydrogenase (fumarate): CIW82_01015. Alternatively: (S)-Dihydroorotate + Quinone <=> Orotate + Hydroquinone (R01868, EC 1.3.5.2). Catalysed by dihydroorotate dehydrogenase: CIW82_01300.
(5) Orotate + 5-Phospho-alpha-D-ribose 1-diphosphate <=> Orotidine 5'-phosphate. Orotidine 5'-phosphate + Diphosphate <=> Orotate + 5-Phospho-alpha-D-ribose 1-diphosphate (R01870, EC 2.4.2.10). Catalysed by orotate phosphoribosyltransferase: CIW82_12160.
(6) Orotidine 5'-phosphate => UMP. Orotidine 5'-phosphate <=> UMP + CO2 (R00965, EC 4.1.1.23). Catalysed by orotidine-5'-phosphate decarboxylase: pyrF (CIW82_05750).

[Further reactions]
* Uracil => (Z)-3-Ureidoacrylate peracid. Uracil + Reduced FMN + Oxygen <=> (Z)-3-Ureidoacrylate peracid + FMN (R09936, EC 1.14.99.46). Catalysed by flavin reductase: CIW82_05260, CIW82_14905, CIW82_17700.
* 3-Oxopropanoate => 3-Hydroxypropanoate. 3-Hydroxypropanoate + NADP+ <=> 3-Oxopropanoate + NADPH + H+ (R09289, EC 1.1.1.-). Catalysed by 3-hydroxypropanoate dehydrogenase: CIW82_04295; 3-hydroxy acid dehydrogenase / malonic semialdehyde reductase: CIW82_17630.
* Uracil => UMP. UMP + Diphosphate <=> Uracil + 5-Phospho-alpha-D-ribose 1-diphosphate (R00966, EC 2.4.2.9). Catalysed by uracil phosphoribosyltransferase: CIW82_10335.
* Uracil <=> Pseudouridine 5'-phosphate. Uracil + D-Ribose 5-phosphate <=> Pseudouridine 5'-phosphate + H2O (R01055, EC 4.2.1.70). Catalysed by pseudouridylate synthase: CIW82_05440.
* dUMP => dUDP. ATP + dUMP <=> ADP + dUDP (R02098, EC 2.7.4.9). Catalysed by dTMP kinase: tmk.
* dTTP => dTMP. dTTP + H2O <=> dTMP + Diphosphate (R11323, EC 3.6.1.9, 3.6.1.-). Catalysed by nucleoside triphosphate diphosphatase: CIW82_02405; nucleoside triphosphate pyrophosphatase: CIW82_04100, maf (CIW82_08640).
* UTP => UMP. UTP + H2O <=> UMP + Diphosphate (R00662, EC 3.6.1.9, 3.6.1.-). Catalysed by nucleoside triphosphate diphosphatase: CIW82_02405; nucleoside triphosphate pyrophosphatase: CIW82_04100, maf.
* CTP => CMP. CTP + H2O <=> CMP + Diphosphate (R00515, EC 3.6.1.9, 3.6.1.-). Catalysed by nucleoside triphosphate diphosphatase: CIW82_02405; nucleoside triphosphate pyrophosphatase: CIW82_04100, maf.
* CMP <=> CDP. ATP + CMP <=> ADP + CDP (R00512, EC 2.7.4.25). Catalysed by CMP/dCMP kinase: CIW82_04550.
* dCMP <=> dCDP. ATP + dCMP <=> ADP + dCDP (R01665, EC 2.7.4.25). Catalysed by CMP/dCMP kinase: CIW82_04550.
* 2'-Deoxy-5-hydroxymethylcytidine-5'-diphosphate => 2'-Deoxy-5-hydroxymethylcytidine-5'-triphosphate. 2'-Deoxy-5-hydroxymethylcytidine-5'-diphosphate + ATP <=> 2'-Deoxy-5-hydroxymethylcytidine-5'-triphosphate + ADP (R00139, EC 2.7.4.6). Catalysed by nucleoside-diphosphate kinase: CIW82_08890.
* Deoxycytidine => Deoxyuridine. Deoxycytidine + H2O <=> Deoxyuridine + Ammonia (R02485, EC 3.5.4.5). Catalysed by cytidine deaminase: cdd (CIW82_14515).
* dCTP => dUTP. dCTP + H2O <=> dUTP + Ammonia (R02325, EC 3.5.4.13). Catalysed by dCTP deaminase: CIW82_02170.
* Cytidine => Uridine. Cytidine + H2O <=> Uridine + Ammonia (R01878, EC 3.5.4.5). Catalysed by cytidine deaminase: cdd.
* 2',3'-Cyclic UMP => 3'-UMP. 2',3'-Cyclic UMP + H2O <=> 3'-UMP (R03538, EC 3.1.4.16). Catalysed by 2',3'-cyclic-nucleotide 2'-phosphodiesterase: CIW82_01290.
* 2',3'-Cyclic CMP => 3'-CMP. 2',3'-Cyclic CMP + H2O <=> 3'-CMP (R03929, EC 3.1.4.16). Catalysed by 2',3'-cyclic-nucleotide 2'-phosphodiesterase: CIW82_01290.

[Modules complete in this genome]
* Pyrimidine degradation, uracil => beta-alanine, thymine => 3-aminoisobutanoate (M00046)
* Pyrimidine ribonucleotide biosynthesis, UMP => UDP/UTP,CDP/CTP (M00052)
* Deoxyribonucleotide biosynthesis, ADP/GDP/CDP/UDP => dATP/dGTP/dCTP/dUTP (M00053)
* Pyrimidine deoxyribonucleotide biosynthesis, UDP => dTTP (M00938)
